Organism: Gallus gallus

Inferred computationally, by protein orthology, from the curated human pathway; names of forms and residue numbers follow that pathway's proteins.

Steps in order:

(1) TRAM:TLR4:LY96:LPS:CD14 recruits TRIF (TICAM1)
2 TICAM1(1-712) [cytosol] + TRAM:TLR4:LY96:LPS:CD14 [endosome membrane] -> TICAM1:TRAM:TLR4:LY96:LPS:CD14 [endosome membrane]
Where:
  TRAM:TLR4:LY96:LPS:CD14 = complex of 2 Ghost homologue of MyrG-p-S16-TICAM2, TLR4:LY96:LPS:CD14
  TLR4:LY96:LPS:CD14 = complex of 2 GPIN-CD14(20-345), 2 TLR4:LY96, 2 LPS
  GPIN-CD14(20-345): with N-asparaginyl-glycosylphosphatidylinositolethanolamine at 345
  TLR4:LY96 = complex of TLR4(24-839), LY96(19-160)
  LPS = lipopolysaccharide
  TICAM1:TRAM:TLR4:LY96:LPS:CD14 = complex of 2 TICAM1(1-712), TRAM:TLR4:LY96:LPS:CD14
References, PMID: 12855817, 14517278, 14556004
Next: step 2
Leads on, in another pathway, to: Activated TLR4:TICAM1 recruits TRAF6; TRAF3 binds TRIF:activated TLR4 complex; TRIF:activated TLR3/TLR4 complex recruits RIP1

(2) SARM binds TICAM1:TRAM:TLR4:LY96:LPS:CD14
TICAM1:TRAM:TLR4:LY96:LPS:CD14 [endosome membrane] + SARM1 [cytosol] -> SARM:TICAM1:TRAM:TLR4:LY96:LPS:CD14 [endosome membrane]
Where:
  SARM:TICAM1:TRAM:TLR4:LY96:LPS:CD14 = complex of TICAM1:TRAM:TLR4:LY96:LPS:CD14, SARM1
References, PMID: 16964262, 26592460, 19656901

Members (sub-pathways included) (71): ATF1, ATF2, BIRC2, CASP8, CD14, CWF19L1, DUSP3, DUSP4, FADD, FOS, IKBKB, IKBKE, IKBKG, IRAK2, IRF3, JUN, LOC100858386, LRRC14, LY96, MAP2K3, MAP2K4, MAP2K6, MAP3K7, MAP3K8, MAPK10, MAPK14, MAPK3, MAPK8, MAPK9, MAPKAPK2, MKP3, N4BP1, NFKB1, NFKB2, NFKBIA, NFKBIB, NKIRAS1, NKIRAS2, NLRC5, NLRX1, OPTN, PTPN11, RCJMB04_15e18, RCJMB04_15n4, RCJMB04_38f16, RCJMB04_7c2, RELA, RPS27A, RPS6KA1, RPS6KA2, RPS6KA3, RPS6KA5, SARM1, TAB1, TAB2, TAB3, TANK, TBK1, TICAM1, TLR4, TNIP2, TRAF2, TRAF3, TRAF6, UBA52, UBE2D1, UBE2D2, UBE2D3, USP14, USP41, VRK3

Pathway: MyD88-independent TLR4 cascade
Reactome R-GGA-166166; GO: MyD88-independent toll-like receptor signaling pathway (GO:0002756)

Part of: Toll Like Receptor 4 (TLR4) Cascade
Child pathways:
- TRIF (TICAM1)-mediated TLR4 signaling

References, PMID: 12539043, 12855817, 14556004, 18222170, 18297073, 15276183